MapMan bin: Protein homeostasis > proteolysis > serine-type peptidase activities > S8-class protease (subtilisin) families > protease (SBT5)
Species: Dioscorea dumetorum
Database: MapMan bin assignment (PLAZA 5.0)
Identifier: 19.4.2.1.5
Parent bin: Protein homeostasis > proteolysis > serine-type peptidase activities > S8-class protease (subtilisin) families

Genes assigned to this bin (11):
- DDU059G0013
- DDU196G0008
- DDU198G0008
- DDU314G0122
- DDU360G0017
- DDU503G0020
- DDU505G0005
- DDU505G0006
- DDU576G0012
- DDU689G0023
- DDU689G0323
